Exchange/demand reaction in Pseudomonas aeruginosa F22031
Subsystem of AGORA2 Pseudomonas aeruginosa F22031, a genome-scale metabolic model of Pseudomonas aeruginosa F22031, version 2.01. It holds 155 reactions and 107 genes.
Reactions are grouped by the subsystem they have in other AGORA2 strains.

1. Demand for ATP, Cytosolic (DM_atp_c_)
   ATP + H2O => ADP + H+ + phosphate  (cytoplasm)
   MetaNetX MNXR892

2. DNA replication (dreplication)
   => DNA replication  (cytoplasm)
   Genes: Pseudomonas_aeruginosa_F22031__.RAST.CDS.2385 and Pseudomonas_aeruginosa_F22031__.RAST.CDS.4471 and unknown gene and Pseudomonas_aeruginosa_F22031__.RAST.CDS.1734 and unknown gene and Pseudomonas_aeruginosa_F22031__.RAST.CDS.1737 and Pseudomonas_aeruginosa_F22031__.RAST.CDS.6190 and Pseudomonas_aeruginosa_F22031__.RAST.CDS.4284 and Pseudomonas_aeruginosa_F22031__.RAST.CDS.1827 and Pseudomonas_aeruginosa_F22031__.RAST.CDS.6185 and Pseudomonas_aeruginosa_F22031__.RAST.CDS.3121 and Pseudomonas_aeruginosa_F22031__.RAST.CDS.2996 and Pseudomonas_aeruginosa_F22031__.RAST.CDS.2244 and Pseudomonas_aeruginosa_F22031__.RAST.CDS.4283 and Pseudomonas_aeruginosa_F22031__.RAST.CDS.6188 and Pseudomonas_aeruginosa_F22031__.RAST.CDS.3367 and Pseudomonas_aeruginosa_F22031__.RAST.CDS.2382 and Pseudomonas_aeruginosa_F22031__.RAST.CDS.4523 and unknown gene and Pseudomonas_aeruginosa_F22031__.RAST.CDS.4315 and Pseudomonas_aeruginosa_F22031__.RAST.CDS.2383 and Pseudomonas_aeruginosa_F22031__.RAST.CDS.3818 and unknown gene

3. Protein biosynthesis (pbiosynthesis)
   => Protein biosynthesis  (cytoplasm)
   Genes: Pseudomonas_aeruginosa_F22031__.RAST.CDS.637 and Pseudomonas_aeruginosa_F22031__.RAST.CDS.3369 and Pseudomonas_aeruginosa_F22031__.RAST.CDS.3114 and Pseudomonas_aeruginosa_F22031__.RAST.CDS.1208 and Pseudomonas_aeruginosa_F22031__.RAST.CDS.4341 and Pseudomonas_aeruginosa_F22031__.RAST.CDS.3094 and Pseudomonas_aeruginosa_F22031__.RAST.CDS.4824 and Pseudomonas_aeruginosa_F22031__.RAST.CDS.1296 and unknown gene and Pseudomonas_aeruginosa_F22031__.RAST.CDS.3113 and Pseudomonas_aeruginosa_F22031__.RAST.CDS.1701 and Pseudomonas_aeruginosa_F22031__.RAST.CDS.4825 and Pseudomonas_aeruginosa_F22031__.RAST.CDS.3081 and Pseudomonas_aeruginosa_F22031__.RAST.CDS.3102 and Pseudomonas_aeruginosa_F22031__.RAST.CDS.2390 and (Pseudomonas_aeruginosa_F22031__.RAST.CDS.1826 or Pseudomonas_aeruginosa_F22031__.RAST.CDS.3857) and Pseudomonas_aeruginosa_F22031__.RAST.CDS.3691 and Pseudomonas_aeruginosa_F22031__.RAST.CDS.3981 and Pseudomonas_aeruginosa_F22031__.RAST.CDS.1161 and Pseudomonas_aeruginosa_F22031__.RAST.CDS.2998 and Pseudomonas_aeruginosa_F22031__.RAST.CDS.3104 and Pseudomonas_aeruginosa_F22031__.RAST.CDS.1154 and Pseudomonas_aeruginosa_F22031__.RAST.CDS.3091 and Pseudomonas_aeruginosa_F22031__.RAST.CDS.3109 and Pseudomonas_aeruginosa_F22031__.RAST.CDS.3099 and Pseudomonas_aeruginosa_F22031__.RAST.CDS.3549 and Pseudomonas_aeruginosa_F22031__.RAST.CDS.3643 and Pseudomonas_aeruginosa_F22031__.RAST.CDS.5865 and Pseudomonas_aeruginosa_F22031__.RAST.CDS.3096 and Pseudomonas_aeruginosa_F22031__.RAST.CDS.3086 and Pseudomonas_aeruginosa_F22031__.RAST.CDS.1704 and Pseudomonas_aeruginosa_F22031__.RAST.CDS.3820 and Pseudomonas_aeruginosa_F22031__.RAST.CDS.1703 and Pseudomonas_aeruginosa_F22031__.RAST.CDS.3095 and Pseudomonas_aeruginosa_F22031__.RAST.CDS.1155 and Pseudomonas_aeruginosa_F22031__.RAST.CDS.2381 and Pseudomonas_aeruginosa_F22031__.RAST.CDS.1297 and Pseudomonas_aeruginosa_F22031__.RAST.CDS.1209 and Pseudomonas_aeruginosa_F22031__.RAST.CDS.3085 and Pseudomonas_aeruginosa_F22031__.RAST.CDS.3108 and Pseudomonas_aeruginosa_F22031__.RAST.CDS.3581 and Pseudomonas_aeruginosa_F22031__.RAST.CDS.3106 and Pseudomonas_aeruginosa_F22031__.RAST.CDS.3097 and Pseudomonas_aeruginosa_F22031__.RAST.CDS.3090 and Pseudomonas_aeruginosa_F22031__.RAST.CDS.1289 and Pseudomonas_aeruginosa_F22031__.RAST.CDS.4827 and Pseudomonas_aeruginosa_F22031__.RAST.CDS.3092 and Pseudomonas_aeruginosa_F22031__.RAST.CDS.3112 and Pseudomonas_aeruginosa_F22031__.RAST.CDS.1828 and Pseudomonas_aeruginosa_F22031__.RAST.CDS.3082 and Pseudomonas_aeruginosa_F22031__.RAST.CDS.3107 and Pseudomonas_aeruginosa_F22031__.RAST.CDS.4513 and Pseudomonas_aeruginosa_F22031__.RAST.CDS.573 and Pseudomonas_aeruginosa_F22031__.RAST.CDS.3093 and Pseudomonas_aeruginosa_F22031__.RAST.CDS.4822 and (Pseudomonas_aeruginosa_F22031__.RAST.CDS.3858 or Pseudomonas_aeruginosa_F22031__.RAST.CDS.3111) and Pseudomonas_aeruginosa_F22031__.RAST.CDS.1292 and Pseudomonas_aeruginosa_F22031__.RAST.CDS.2109 and Pseudomonas_aeruginosa_F22031__.RAST.CDS.3103 and Pseudomonas_aeruginosa_F22031__.RAST.CDS.3116 and Pseudomonas_aeruginosa_F22031__.RAST.CDS.3101 and Pseudomonas_aeruginosa_F22031__.RAST.CDS.2110 and Pseudomonas_aeruginosa_F22031__.RAST.CDS.1207 and Pseudomonas_aeruginosa_F22031__.RAST.CDS.4826 and Pseudomonas_aeruginosa_F22031__.RAST.CDS.3089 and Pseudomonas_aeruginosa_F22031__.RAST.CDS.3802 and Pseudomonas_aeruginosa_F22031__.RAST.CDS.3646 and Pseudomonas_aeruginosa_F22031__.RAST.CDS.1502 and (Pseudomonas_aeruginosa_F22031__.RAST.CDS.3217 or Pseudomonas_aeruginosa_F22031__.RAST.CDS.3072) and Pseudomonas_aeruginosa_F22031__.RAST.CDS.2389 and Pseudomonas_aeruginosa_F22031__.RAST.CDS.3100 and unknown gene and Pseudomonas_aeruginosa_F22031__.RAST.CDS.3105 and Pseudomonas_aeruginosa_F22031__.RAST.CDS.4965 and Pseudomonas_aeruginosa_F22031__.RAST.CDS.3098 and Pseudomonas_aeruginosa_F22031__.RAST.CDS.3080 and Pseudomonas_aeruginosa_F22031__.RAST.CDS.2399

4. RNA transcription (rtranscription)
   => RNA transcription  (cytoplasm)
   Genes: Pseudomonas_aeruginosa_F22031__.RAST.CDS.3003 and Pseudomonas_aeruginosa_F22031__.RAST.CDS.2380 and Pseudomonas_aeruginosa_F22031__.RAST.CDS.3115 and Pseudomonas_aeruginosa_F22031__.RAST.CDS.2995 and Pseudomonas_aeruginosa_F22031__.RAST.CDS.1506 and unknown gene and Pseudomonas_aeruginosa_F22031__.RAST.CDS.3083 and Pseudomonas_aeruginosa_F22031__.RAST.CDS.3084 and Pseudomonas_aeruginosa_F22031__.RAST.CDS.4009 and Pseudomonas_aeruginosa_F22031__.RAST.CDS.3645 and unknown genes and Pseudomonas_aeruginosa_F22031__.RAST.CDS.842

Boundary reactions, cytoplasm, leaves the system: 4-Hydroxy-benzyl alcohol; 5-deoxyribose; 5-Methylthio-D-ribose.

Boundary reactions, extracellular, both ways: 1,5-Diaminopentane; meso-2,6-Diaminoheptanedioate; 2-Hydroxyphenylacetate; (3,4-dihydroxyphenyl)acetate; 3-Hydroxyphenylacetate; 4-Aminobutanoate; 4-hydroxyphenylacetate; Malonate; L-cysteate(1-); Acetate; Acetoacetate; Acetaldehyde; N-acetyl-D-glucosamine; Adenine; Adenosylcobalamin; 2-Oxoglutarate; L-alanine; L-alanyl-L-aspartate; L-alanyl-L-glutamine; L-alanyl-L-glutamate; L-alanylglycine; L-alanyl-L-histidine; L-alanyl-L-leucine; L-alanyl-L-threonine; Arbutin; L-arginine; L-asparagine; arsenite; arsenate; L-aspartate; (R)-3-hydroxybutyrate; R R 2 3 Butanediol; Butyrate; butanesulfonate; benzoate; Benzamide; calcium(2+); Cob(I)alamin; Cob(II)alamin; Cadmium; L-cysteinylglycine; Choline; Citrate; Chloride; Carbon dioxide; Co2+; cytosine; Cu2+; 2-deoxy-D-ribose; Ethanolamine; ethanesulfonate; Ethanol; formaldehyde; Fe2+; Fe3+; D-Fructose; Fumarate; galactitol; D-Glucosamine; glycolaldehyde; D-glucose; D-gluconate; L-glutamate; Glycyl-L-asparagine; Glycyl-L-aspartate; glycine betaine; Glycerol; Glycerol 3-phosphate; Gly-Cys; Glycyl-L-glutamine; Glycyl-L-glutamate; Glycylleucine; Glycyl-L-methionine; Glycylphenylalanine; Glycylproline; Glycyl-L-tyrosine; proton; Water; Hexadecanoate (n-C16:0); hexanesulfonate; Hg2+; L-histidine; Hypoxanthine; L-isoleucine; Isethionic acid; Isobutyrate, 2-Methylpropanoate; Isovalerate, 3-Methylbutanoate; potassium; D-lactate; L-lactate; L-leucine; L-lysine; L-malate; Maltose; D-Mannose; D-Methionine; L-methionine; L-methionyl-L-alanine; L-methionine-R-sulfoxide; L-Methionine Sulfoxide; magnesium; Mn2+; D-Mannitol; 3-(n-Morpholino)Propanesulfonic Acid; Menaquinone 7; methanesulfonate; Sodium; Ammonium; NMN; Nitrite; Nitrate; O2; octadecanoate (n-C18:0); Ornithine; oxalate(2-); Lead; L-phenylalanine; Protoheme; hydrogenphosphate; Propionate; Diphosphate; L-proline; Putrescine; Pyruvate; D-ribose; Riboflavin; Salicin; D-glucitol; L-serine; sulfate; Spermidine; Succinate; Sucrose; sulfoacetate; Taurine; trimethylamine; Trimethylamine N-oxide; Trehalose; L-tryptophan; thiosulfate(2-); tetradecanoate (n-C14:0); L-tyrosine; uracil; Urea; L-valine; Xanthine; Zinc.

Boundary reactions, cytoplasm, both ways: Produced biomass.

Genes: Pseudomonas_aeruginosa_F22031__.RAST.CDS.2385, Pseudomonas_aeruginosa_F22031__.RAST.CDS.4471, Pseudomonas_aeruginosa_F22031__.RAST.CDS.1734, Pseudomonas_aeruginosa_F22031__.RAST.CDS.1737, Pseudomonas_aeruginosa_F22031__.RAST.CDS.6190, Pseudomonas_aeruginosa_F22031__.RAST.CDS.4284, Pseudomonas_aeruginosa_F22031__.RAST.CDS.1827, Pseudomonas_aeruginosa_F22031__.RAST.CDS.6185, Pseudomonas_aeruginosa_F22031__.RAST.CDS.3121, Pseudomonas_aeruginosa_F22031__.RAST.CDS.2996, Pseudomonas_aeruginosa_F22031__.RAST.CDS.2244, Pseudomonas_aeruginosa_F22031__.RAST.CDS.4283, Pseudomonas_aeruginosa_F22031__.RAST.CDS.6188, Pseudomonas_aeruginosa_F22031__.RAST.CDS.3367, Pseudomonas_aeruginosa_F22031__.RAST.CDS.2382, Pseudomonas_aeruginosa_F22031__.RAST.CDS.4523, Pseudomonas_aeruginosa_F22031__.RAST.CDS.4315, Pseudomonas_aeruginosa_F22031__.RAST.CDS.2383, Pseudomonas_aeruginosa_F22031__.RAST.CDS.3818, Pseudomonas_aeruginosa_F22031__.RAST.CDS.637, Pseudomonas_aeruginosa_F22031__.RAST.CDS.3369, Pseudomonas_aeruginosa_F22031__.RAST.CDS.3114, Pseudomonas_aeruginosa_F22031__.RAST.CDS.1208, Pseudomonas_aeruginosa_F22031__.RAST.CDS.4341, Pseudomonas_aeruginosa_F22031__.RAST.CDS.3094, Pseudomonas_aeruginosa_F22031__.RAST.CDS.4824, Pseudomonas_aeruginosa_F22031__.RAST.CDS.1296, Pseudomonas_aeruginosa_F22031__.RAST.CDS.3113, Pseudomonas_aeruginosa_F22031__.RAST.CDS.1701, Pseudomonas_aeruginosa_F22031__.RAST.CDS.4825, Pseudomonas_aeruginosa_F22031__.RAST.CDS.3081, Pseudomonas_aeruginosa_F22031__.RAST.CDS.3102, Pseudomonas_aeruginosa_F22031__.RAST.CDS.2390, Pseudomonas_aeruginosa_F22031__.RAST.CDS.1826, Pseudomonas_aeruginosa_F22031__.RAST.CDS.3857, Pseudomonas_aeruginosa_F22031__.RAST.CDS.3691, Pseudomonas_aeruginosa_F22031__.RAST.CDS.3981, Pseudomonas_aeruginosa_F22031__.RAST.CDS.1161, Pseudomonas_aeruginosa_F22031__.RAST.CDS.2998, Pseudomonas_aeruginosa_F22031__.RAST.CDS.3104, Pseudomonas_aeruginosa_F22031__.RAST.CDS.1154, Pseudomonas_aeruginosa_F22031__.RAST.CDS.3091, Pseudomonas_aeruginosa_F22031__.RAST.CDS.3109, Pseudomonas_aeruginosa_F22031__.RAST.CDS.3099, Pseudomonas_aeruginosa_F22031__.RAST.CDS.3549, Pseudomonas_aeruginosa_F22031__.RAST.CDS.3643, Pseudomonas_aeruginosa_F22031__.RAST.CDS.5865, Pseudomonas_aeruginosa_F22031__.RAST.CDS.3096, Pseudomonas_aeruginosa_F22031__.RAST.CDS.3086, Pseudomonas_aeruginosa_F22031__.RAST.CDS.1704, Pseudomonas_aeruginosa_F22031__.RAST.CDS.3820, Pseudomonas_aeruginosa_F22031__.RAST.CDS.1703, Pseudomonas_aeruginosa_F22031__.RAST.CDS.3095, Pseudomonas_aeruginosa_F22031__.RAST.CDS.1155, Pseudomonas_aeruginosa_F22031__.RAST.CDS.2381, Pseudomonas_aeruginosa_F22031__.RAST.CDS.1297, Pseudomonas_aeruginosa_F22031__.RAST.CDS.1209, Pseudomonas_aeruginosa_F22031__.RAST.CDS.3085, Pseudomonas_aeruginosa_F22031__.RAST.CDS.3108, Pseudomonas_aeruginosa_F22031__.RAST.CDS.3581, Pseudomonas_aeruginosa_F22031__.RAST.CDS.3106, Pseudomonas_aeruginosa_F22031__.RAST.CDS.3097, Pseudomonas_aeruginosa_F22031__.RAST.CDS.3090, Pseudomonas_aeruginosa_F22031__.RAST.CDS.1289, Pseudomonas_aeruginosa_F22031__.RAST.CDS.4827, Pseudomonas_aeruginosa_F22031__.RAST.CDS.3092, Pseudomonas_aeruginosa_F22031__.RAST.CDS.3112, Pseudomonas_aeruginosa_F22031__.RAST.CDS.1828, Pseudomonas_aeruginosa_F22031__.RAST.CDS.3082, Pseudomonas_aeruginosa_F22031__.RAST.CDS.3107, Pseudomonas_aeruginosa_F22031__.RAST.CDS.4513, Pseudomonas_aeruginosa_F22031__.RAST.CDS.573, Pseudomonas_aeruginosa_F22031__.RAST.CDS.3093, Pseudomonas_aeruginosa_F22031__.RAST.CDS.4822, Pseudomonas_aeruginosa_F22031__.RAST.CDS.3858, Pseudomonas_aeruginosa_F22031__.RAST.CDS.3111, Pseudomonas_aeruginosa_F22031__.RAST.CDS.1292, Pseudomonas_aeruginosa_F22031__.RAST.CDS.2109, Pseudomonas_aeruginosa_F22031__.RAST.CDS.3103, Pseudomonas_aeruginosa_F22031__.RAST.CDS.3116, Pseudomonas_aeruginosa_F22031__.RAST.CDS.3101, Pseudomonas_aeruginosa_F22031__.RAST.CDS.2110, Pseudomonas_aeruginosa_F22031__.RAST.CDS.1207, Pseudomonas_aeruginosa_F22031__.RAST.CDS.4826, Pseudomonas_aeruginosa_F22031__.RAST.CDS.3089, Pseudomonas_aeruginosa_F22031__.RAST.CDS.3802, Pseudomonas_aeruginosa_F22031__.RAST.CDS.3646, Pseudomonas_aeruginosa_F22031__.RAST.CDS.1502, Pseudomonas_aeruginosa_F22031__.RAST.CDS.3217, Pseudomonas_aeruginosa_F22031__.RAST.CDS.3072, Pseudomonas_aeruginosa_F22031__.RAST.CDS.2389, Pseudomonas_aeruginosa_F22031__.RAST.CDS.3100, Pseudomonas_aeruginosa_F22031__.RAST.CDS.3105, Pseudomonas_aeruginosa_F22031__.RAST.CDS.4965, Pseudomonas_aeruginosa_F22031__.RAST.CDS.3098, Pseudomonas_aeruginosa_F22031__.RAST.CDS.3080, Pseudomonas_aeruginosa_F22031__.RAST.CDS.2399, Pseudomonas_aeruginosa_F22031__.RAST.CDS.3003, Pseudomonas_aeruginosa_F22031__.RAST.CDS.2380, Pseudomonas_aeruginosa_F22031__.RAST.CDS.3115, Pseudomonas_aeruginosa_F22031__.RAST.CDS.2995, Pseudomonas_aeruginosa_F22031__.RAST.CDS.1506, Pseudomonas_aeruginosa_F22031__.RAST.CDS.3083, Pseudomonas_aeruginosa_F22031__.RAST.CDS.3084, Pseudomonas_aeruginosa_F22031__.RAST.CDS.4009, Pseudomonas_aeruginosa_F22031__.RAST.CDS.3645, Pseudomonas_aeruginosa_F22031__.RAST.CDS.842